A KEGG organism pathway
Organism: Chlorocebus sabaeus (green monkey) (Eukaryotes > Animals > Mammals > Primates) (part 1 of 2)
Derived from the reference map by orthology, which does not show that the pathway is active here.

[Interactions and regulation (reference wiring, genes placed by orthology)]
  Key: -> activation, -| inhibition, => induced expression, =| repressed expression, --- binding, -+- dissociation, ..> indirect effect, -/- lost interaction, ... state change.
  Testosterone -> AR
  Dihydrotestosterone -> AR
  the complex of AR + HSP90AB1 group (HSP90AB1, HSP90AA1, HSP90B1, 103236665 [HSP90A]) -> AR
  Progesterone/Flutamide/Estradiol-17beta -> AR
  Cholesterol --- SHH
  SHH -| PTCH1
  PTCH1 -| SMO
  SMO -> SUFU
  SUFU -/- GLI1/GLI2/GLI3
  GLI1/GLI2/GLI3 => BMP2/BMP4; GLI1; WNT1 group (WNT1, WNT2B, WNT2, WNT3A, WNT3, WNT4, WNT5B, WNT5A, WNT6, WNT7B, WNT7A, WNT8B, WNT8A, WNT9A, WNT9B, WNT10A, WNT10B, WNT11, WNT16); HHIP; PTCH1/PTCH2
  JAG1/JAG2 -> NOTCH1 group (NOTCH1, NOTCH2, NOTCH3, NOTCH4)
  NOTCH1 group => ERBB2; HES1/HES5; HEYL/HEY1/HEY2; FLT4
  DLL3/DLL1/DLL4 -> NOTCH1 group
  Fumarate -| EGLN3/EGLN1/EGLN2
  EGLN3/EGLN1/EGLN2 -/- HIF1A/EPAS1
  HIF1A/EPAS1 => SLC2A1; VEGFA group (VEGFA, VEGFB, PGF, VEGFD, VEGFC); PDGFB; TGFB1/TGFB2/TGFB3; TGFA
  HIF1A/EPAS1 --- ARNT/ARNT2; EP300/CREBBP
  the complex of ELOB/103218574 [ELOB] + ELOC + VHLL/VHL + CUL2 + RBX1 -/- HIF1A/EPAS1
  Acrolein -| KEAP1
  KEAP1 -| NFE2L2
  NFE2L2 => HMOX1; NQO1; GSTO1 group (GSTO1, GSTO2, MGST1, GSTA4, GSTA5, GSTA3, GSTM3, GSTM4, GSTM1, GSTM5, MGST3, MGST2, GSTP1, 103221352 [GST], 103221353 [GST], 103221354 [GST], 103223038 [GST], 103223039 [GST], 103223040 [GST], 103223041 [GST], 103224274 [GST], 103239194 [GST]); TXNRD2/TXNRD3/TXNRD1
  4-Hydroxynonenal -| KEAP1
  Superoxide -| KEAP1
  Hydrogen peroxide -| KEAP1
  Hydroperoxyl radical -| KEAP1
  Hydroxyl radical -| KEAP1
  FASLG -> FAS
  FAS -> FADD
  FADD -> CASP8
  CASP8 -> BID
  BID ..> 103219556 [CYC] group (103219556 [CYC], 103224843 [CYC], 103225665 [CYC], 103228018 [CYC], 103239827 [CYC], 103240990 [CYC], 103244190 [CYC])
  103219556 [CYC] group -> CASP9
  103219556 [CYC] group --- APAF1
  CASP9 -> CASP3/CASP7
  TGFB1/TGFB2/TGFB3 -> the complex of TGFBR1 + TGFBR2
  the complex of TGFBR1 + TGFBR2 -/- SMAD2/SMAD3
  SMAD2/SMAD3 --- SMAD4
  CASP3 -> DCC
  DCC -/- the complex of CASP9 + APPL1
  the complex of CASP9 + APPL1 -/- CASP3
  AR => KLK3
  KIF7 --- SUFU
  Nitric oxide -| KEAP1
  BCL2L1 -| BAX; BAK1
  BAK1 -> 103219556 [CYC] group
  BAX -> 103219556 [CYC] group
  BAD -| BCL2
  BCL2 -| BAX
  BBC3 -| BCL2
  BCL2L11 -| BCL2
  MECOM -> the complex of CTBP2/CTBP1 + HDAC1/HDAC2/103239354 [HDAC1_2]
  WNT1 group -> the complex of FZD7 group (FZD7, FZD1, FZD2, FZD3, FZD4, FZD5, FZD8, FZD6, FZD10, FZD9) + LRP5/LRP6
  the complex of FZD7 group + LRP5/LRP6 -> DVL3/DVL1/DVL2
  DVL3/DVL1/DVL2 -| GSK3B
  GSK3B -/- CTNNB1
  CTNNB1 -> TCF7 group (TCF7, TCF7L1, TCF7L2, LEF1)
  TCF7 group => BIRC5; MYC; CCND1
  ZNF408 -> F2R group (F2R, F2RL3, LPAR1, LPAR2, LPAR3, LPAR4, LPAR5, LPAR6, AGTR1); CXCR4
  AGT -> F2R group; CXCR4
  FRAT1/FRAT2 --- DVL3/DVL1/DVL2
  RUNX1/MECOM -> the complex of CTBP2/CTBP1 + HDAC1/HDAC2/103239354 [HDAC1_2]
  Prostaglandin E2 -> PTGER1 group (PTGER1, PTGER2, PTGER3, PTGER4)
  CXCL12 -> CXCR4
  1-Acyl-sn-glycerol 3-phosphate -> F2R group; CXCR4
  103219354 [CDKN2A] -/- MDM2
  MDM2 -| TP53
  TP53 -/- CDKN1A; GADD45G/GADD45A/GADD45B; BAK1; POLK; BAX; DDB2
  CDKN1A -| the complex of CCND1/CCND2/CCND3 + CDK4/CDK6
  the complex of CCND1/CCND2/CCND3 + CDK4/CDK6 phosphorylates RB1
  RB1 -+- E2F1/E2F2/E2F3
  COL4A2 group (COL4A2, COL4A1, COL4A3, COL4A4, COL4A5, COL4A6, LAMA1, LAMA2, LAMA3, LAMA5, LAMA4, LAMB1, LAMB2, LAMB3, LAMB4, LAMC1, LAMC2, LAMC3, FN1) -> the complex of ITGB1 + ITGA2 group (ITGA2, ITGA2B, ITGA3, ITGA6, ITGAV)
  the complex of ITGB1 + ITGA2 group -> PTK2
  PTK2 -> PIK3CA group (PIK3CA, PIK3CD, PIK3CB, PIK3R1, PIK3R3, PIK3R2)
  PIK3CA group -> Phosphatidylinositol-3,4,5-trisphosphate
  Phosphatidylinositol-3,4,5-trisphosphate -> AKT1/AKT3/AKT2
  AKT1/AKT3/AKT2 -| GSK3B; CASP9; BAD; FOXO1; CDKN1B; CDKN1A (phosphorylation)
  AKT1/AKT3/AKT2 -> CHUK/IKBKB/IKBKG; MTOR; MDM2 (phosphorylation)
  CHUK/IKBKB/IKBKG phosphorylates NFKBIA
  NFKBIA -+- NFKB1/NFKB2/RELA
  NFKB1/NFKB2/RELA => PTGS2; NOS2/103242598 [NOS2]; BCL2; BIRC3 group (BIRC3, BIRC2, XIAP, BIRC7); BCL2L1; TRAF1 group (TRAF1, TRAF2, TRAF3, TRAF4, TRAF5, TRAF6); CCND1
  MTOR -> RPS6KB2/RPS6KB1 (phosphorylation)
  BAD -| BCL2L1
  ZNF408 -> BDKRB1 group (BDKRB1, BDKRB2, EDNRA, EDNRB)
  BDKRB1 group -> GNAQ/GNA11
  GNAQ/GNA11 -> PLCB3 group (PLCB3, PLCB2, PLCB4, PLCB1)
  PLCB3 group -> D-myo-Inositol 1,4,5-trisphosphate; Diacylglycerol; Calcium cation
  Calcium cation -> RASGRP1 group (RASGRP1, RASGRP2, RASGRP3, RASGRP4)
  RASGRP1 group -> KRAS/HRAS/NRAS
  KRAS/HRAS/NRAS -> ARAF/BRAF/RAF1; PIK3CA group; RASSF1; RALGDS/103223583 [RALGDS]
  ARAF/BRAF/RAF1 -> MAP2K1/MAP2K2 (phosphorylation)
  MAP2K1/MAP2K2 -> MAPK1/MAPK3 (phosphorylation)
  MAPK1/MAPK3 -> JUN; FOS; MYC; ETS1; RPS6KA5 (phosphorylation)
  MYC => VEGFA group; CXCL8; MMP1/MMP2/MMP9; CCND1; CDK4
  FOS => VEGFA group; CXCL8; MMP1/MMP2/MMP9; CCND1; CDK4
  JUN => VEGFA group; CXCL8; MMP1/MMP2/MMP9; CCND1; CDK4
  RPS6KA5 => MYC
  ETS1 => VEGFA group; MMP1/MMP2/MMP9; CXCL8; CCND1; CDK4
  RASSF1 -/- STK4; CCND1
  RALGDS/103223583 [RALGDS] -> RALA/RALB; RAC1 group (RAC1, RAC2, RAC3, RHOA)
  RAC1 group ..> MAPK8/MAPK10/MAPK9
  RALA/RALB -> RALBP1; PLD1/PLD2
  PLD1/PLD2 -> Phosphatidate
  RALBP1 -| CDC42 group (CDC42, RAC1, RAC2, RAC3)
  Diacylglycerol -> PRKCA/PRKCB/PRKCG; RASGRP1 group
  KNG1 -> BDKRB1 group
  EDN1 -> BDKRB1 group
  BCR/ABL1 -> STAT5A/STAT5B; GRB2
  BCR/ABL1 -> the complex of CRKL/CRK + CBL (phosphorylation)
  the complex of CRKL/CRK + CBL -> PIK3CA group
  STAT5A/STAT5B => BCL2L1; PIM1/PIM2
  GRB2 -> SOS1/SOS2
  SOS1/SOS2 -> KRAS/HRAS/NRAS
  PTEN -/- Phosphatidylinositol-3,4,5-trisphosphate
  NKX3-1 -/- AKT1/AKT3/AKT2
  103219354 [CDKN2A] -/- the complex of CCND1/CCND2/CCND3 + CDK4/CDK6
  TERT -> DNA
  the complex of MYC + MAX -| ZBTB17
  ZBTB17 => CDKN2B
  CDKN2B -| the complex of CCND1/CCND2/CCND3 + CDK4/CDK6
  AGT -> BDKRB1 group
  IL2 group (IL2, IL3, IL4, IL5, IL6, IL7, IL12A, IL12B, IL13, IL15, IL23A, EPO, IFNA8, IFNA2, IFNG, 103219366 [IFNA], 103219370 [IFNA], 103219372 [IFNA], 103219377 [IFNA], 103219378 [IFNA], 103219379 [IFNA], 103219381 [IFNA]) -> IL2RA group (IL2RA, IL2RB, IL2RG, IL3RA, IL4R, CSF2RB, IL5RA, IL6R, IL6ST, IL7R, IL12RB1, IL12RB2, IL13RA1, IL15RA, IL23R, EPOR, IFNAR1, IFNAR2, IFNGR1, IFNGR2)
  IL2RA group -> JAK1/JAK2/JAK3
  JAK1/JAK2/JAK3 -> STAT3; STAT1; STAT5A/STAT5B; STAT2/STAT4/STAT6 (phosphorylation)
  STAT3 => VEGFA group
  STAT1 => VEGFA group
  the complex of SKP2 + SKP1/CUL1/RBX1 -| CDKN1B
  CDKN1B -| the complex of CDK2 + CCNE1/CCNE2
  the complex of CDK2 + CCNE1/CCNE2 phosphorylates RB1
  TGFA -> EGFR
  EGFR -> PIK3CA group; JAK1/JAK2/JAK3; PLCG1/PLCG2
  PLCG1/PLCG2 -> Diacylglycerol; Calcium cation
  PRKCA/PRKCB/PRKCG -> ARAF/BRAF/RAF1; ELK1
  PRKCA/PRKCB/PRKCG ..> KRAS/HRAS/NRAS
  Calcium cation -> PRKCA/PRKCB/PRKCG; CALM2 group (CALM2, CALM1, CALM3, CALML5, CALML3, CALML4)
  CALM2 group -> CAMK2G group (CAMK2G, CAMK2B, CAMK2D, CAMK2A)
  CAMK2G group -> KRAS/HRAS/NRAS (indirect effect)
  PDGFA/PDGFB -> PDGFRA/PDGFRB
  PDGFRA/PDGFRB -> PLCG1/PLCG2; GRB2; PIK3CA group
  IGF1/IGF2 -> IGF1R
  IGF1R -> PLCG1/PLCG2; GRB2; PIK3CA group
  KITLG -> KIT
  KIT -> PIK3CA group; GRB2
  FLT3LG -> FLT3
  FLT3 -> PIK3CA group; GRB2
  EGF -> EGFR
  ERBB2 -> PIK3CA group; JAK1/JAK2/JAK3
  EML4/ALK -> JAK1/JAK2/JAK3; PIK3CA group
  EML4/ALK -> KRAS/HRAS/NRAS (indirect effect)
  RASSF5 --- RASSF1
  HGF -> MET
  MET -> GRB2
  FGF1 group (FGF1, FGF2, FGF10, FGF20, FGF17, FGF8, FGF6, FGF16, FGF22, FGF5, FGF18, FGF7, FGF3, FGF4, FGF9, FGF19, FGF21, FGF23) -> FGFR1 group (FGFR1, FGFR2, FGFR3, FGFR4)
  FGFR1 group -> GRB2
  NTRK1 group (NTRK1, TPM3, TPR, TFG) ..> KRAS/HRAS/NRAS
  RET/CCDC6/NCOA4 ..> KRAS/HRAS/NRAS
  RASSF1 -/- KRAS/HRAS/NRAS
  DAPK1 group (DAPK1, DAPK3, DAPK2, 103245501 [DAPK]) -/- MAPK1/MAPK3
  PAX8/PPARG --- RXRA/RXRB/RXRG
  Estradiol-17beta --- the complex of NCOA1/NCOA3 + FOS/JUN/SP1 + ESR1/ESR2
  the complex of NCOA1/NCOA3 + FOS/JUN/SP1 + ESR1/ESR2 => CCND1; MYC; PPARD
  ZBTB16/RARA => JUP; CCNA1/CCNA2
  JUP => PPARD; MYC; CCND1
  JUP --- TCF7 group
  PML/RARA -| SPI1
  PML/RARA => JUP; CCNA1/CCNA2
  SPI1 -/- CSF3R; CSF2RA; CSF1R
  RUNX1/RUNX1T1 -| SPI1; CEBPA
  RUNX1/RUNX1T1 => JUP
  RUNX1/RUNX1T1 -/- CSF1R
  CEBPA -/- CSF3R; IL6; E2F1/E2F2/E2F3; MYC
  RUNX1 -/- CSF1R
  EML4/ALK -> PLCG1/PLCG2
  Retinoate/9-cis-Retinoic acid -/- the complex of RARB + RXRA/RXRB/RXRG
  Estradiol-17beta --- ESR1/ESR2

[Genes]
  WNT2B (103224207): Wnt family member 2B [K00182]
  WNT2 (103226775): Wnt family member 2 [K00182]
  WNT3A (103229967): Wnt family member 3A [K00312]
  WNT3 (103243255): Wnt family member 3 [K00312]
  NQO1 (103233206): NAD(P)H quinone dehydrogenase 1 [K00355; EC 1.6.5.2]
  WNT4 (103225420): Wnt family member 4 [K00408]
  WNT5B (103218369): Wnt family member 5B [K00444]
  WNT5A (103227777): Wnt family member 5A [K00444]
  WNT6 (103217884): Wnt family member 6 [K00445]
  HMOX1 (103223230): heme oxygenase 1 [K00510; EC 1.14.14.18]
  WNT7B (103223483): Wnt family member 7B [K00572]
  WNT7A (103228043): Wnt family member 7A [K00572]
  WNT8B (103216388): Wnt family member 8B [K00714]
  WNT8A (103244620): Wnt family member 8A [K00714]
  GSTO1 (103216471): glutathione S-transferase omega 1 [K00799; EC 2.5.1.18]
  GSTO2 (103216472): glutathione S-transferase omega 2 [K00799; EC 2.5.1.18]
  MGST1 (103218702): microsomal glutathione S-transferase 1 [K00799; EC 2.5.1.18]
  GSTA4 (103221351): glutathione S-transferase alpha 4 [K00799; EC 2.5.1.18]
  103221352: glutathione S-transferase A4-like [K00799; EC 2.5.1.18]
  103221353: glutathione S-transferase A1-like [K00799; EC 2.5.1.18]
  103221354: glutathione S-transferase A1 [K00799; EC 2.5.1.18]
  GSTA5 (103221355): glutathione S-transferase alpha 5 [K00799; EC 2.5.1.18]
  GSTA3 (103221358): glutathione S-transferase alpha 3 [K00799; EC 2.5.1.18]
  103223038: glutathione S-transferase theta-1-like [K00799; EC 2.5.1.18]
  103223039: glutathione S-transferase theta-2B-like [K00799; EC 2.5.1.18]
  103223040: glutathione S-transferase theta-1 [K00799; EC 2.5.1.18]
  103223041: glutathione S-transferase theta-4 [K00799; EC 2.5.1.18]
  GSTM3 (103224272): glutathione S-transferase mu 3 [K00799; EC 2.5.1.18]
  GSTM4 (103224273): glutathione S-transferase Mu 1 [K00799; EC 2.5.1.18]
  103224274: glutathione S-transferase Mu 2 [K00799; EC 2.5.1.18]
  GSTM1 (103224275): glutathione S-transferase mu 1 [K00799; EC 2.5.1.18]
  GSTM5 (103224277): glutathione S-transferase mu 5 [K00799; EC 2.5.1.18]
  MGST3 (103230681): microsomal glutathione S-transferase 3 [K00799; EC 2.5.1.18]
  MGST2 (103236284): microsomal glutathione S-transferase 2 [K00799; EC 2.5.1.18]
  103239194: glutathione S-transferase Mu 2-like [K00799; EC 2.5.1.18]
  PIK3CA (103221212): phosphatidylinositol-4,5-bisphosphate 3-kinase catalytic subunit alpha [K00922; EC 2.7.1.153]
  PIK3CD (103225637): phosphatidylinositol-4,5-bisphosphate 3-kinase catalytic subunit delta [K00922; EC 2.7.1.153]
  PIK3CB (103241599): phosphatidylinositol-4,5-bisphosphate 3-kinase catalytic subunit beta [K00922; EC 2.7.1.153]
  WNT9A (103229968): Wnt family member 9A [K01064]
  WNT9B (103243254): Wnt family member 9B [K01064]
  PTEN (103216211): phosphatase and tensin homolog [K01110; EC 3.1.3.16, 3.1.3.48, 3.1.3.67]
  PLD1 (103221251): phospholipase D1 [K01115; EC 3.1.4.4]
  PLD2 (103242204): phospholipase D2 [K01115; EC 3.1.4.4]
  PLCG1 (103245987): phospholipase [K01116; EC 3.1.4.11]
  ZNF408 (103236354): zinc finger protein 408 [K01313; EC 3.4.21.5]
  KLK3 (103235103): kallikrein related peptidase 3 [K01351; EC 3.4.21.77]
  WNT10A (103217886): Wnt family member 10A [K01357]
  WNT10B (103238252): Wnt family member 10B [K01357]
  WNT11 (103248071): Wnt family member 11 [K01384]
  MMP1 (103248335): matrix metallopeptidase 1 [K01388; EC 3.4.24.7]
  MMP2 (103233007): matrix metallopeptidase 2 [K01398; EC 3.4.24.24]
  MMP9 (103245064): matrix metallopeptidase 9 [K01403; EC 3.4.24.35]
  WNT16 (103226795): Wnt family member 16 [K01558]
  FH (103230849): fumarate hydratase [K01679; EC 4.2.1.2]
  APAF1 (103238923): apoptotic peptidase activating factor 1 [K02084]
  APC2 (103234321): APC2, WNT signaling pathway regulator [K02085]
  APC (103244338): APC, WNT signaling pathway regulator [K02085]
  CDK4 (103238589): cyclin dependent kinase 4 [K02089; EC 2.7.11.22]
  CDK6 (103226555): cyclin dependent kinase 6 [K02091; EC 2.7.11.22]
  CTNNB1 (103227444): catenin beta 1 [K02105]
  AXIN1 (103225216): axin 1 [K02157]
  BAD (103233293): BCL2 associated agonist of cell death [K02158]
  BAX (103235004): BCL2 associated X, apoptosis regulator [K02159]
  BCL2 (103244166): BCL2, apoptosis regulator [K02161]
  CALM2 (103220326): calmodulin 2 [K02183]
  CALM1 (103229541): calmodulin 1 [K02183]
  CALM3 (103234915): calmodulin 3 [K02183]
  CALML5 (103237820): calmodulin like 5 [K02183]
  CALML3 (103237822): calmodulin like 3 [K02183]
  CALML4 (103245424): calmodulin like 4 [K02183]
  CASP3 (103236614): caspase 3 [K02187; EC 3.4.22.56]
  CDK2 (103238495): cyclin dependent kinase 2 [K02206; EC 2.7.11.22]
  FZD2 (103243320): frizzled class receptor 2 [K02235]
  FZD3 (103215545): frizzled class receptor 3 [K02329]
  DVL3 (103221145): dishevelled segment polarity protein 3 [K02353]
  DVL1 (103225806): dishevelled segment polarity protein 1 [K02353]
  DVL2 (103242279): dishevelled segment polarity protein 2 [K02353]
  FZD4 (103248178): frizzled class receptor 4 [K02354]
  FADD (103245758): Fas associated via death domain [K02373]
  FZD5 (103217720): frizzled class receptor 5 [K02375]
  FZD8 (103238123): frizzled class receptor 8 [K02375]
  FZD6 (103237249): frizzled class receptor 6 [K02376]
  FZD7 (103217660): frizzled class receptor 7 [K02432]
  FZD1 (103226575): frizzled class receptor 1 [K02432]
  NFKB1 (103236047): nuclear factor kappa [K02580]
  NOTCH1 (103239621): notch 1 [K02599]
  TCF7 (103244543): transcription factor 7 (T-cell specific, HMG-box) [K02620]
  PIK3R1 (103222594): phosphoinositide-3-kinase regulatory subunit 1 [K02649]
  PIK3R3 (103224900): phosphoinositide-3-kinase regulatory subunit 3 [K02649]
  PIK3R2 (103234391): phosphoinositide-3-kinase regulatory subunit 2 [K02649]
  PRKCA (103243171): protein kinase [K02677; EC 2.7.11.13]
  ETS1 (103248809): ETS proto-oncogene 1, transcription factor [K02678]
  HRAS (103246363): HRas proto-oncogene, GTPase [K02833]
  FZD10 (103239400): frizzled class receptor 10 [K02842]
  FZD9 (103246638): frizzled class receptor 9 [K02842]
  LRP5 (103214791): LDL receptor related protein 5 [K03068]
  LRP6 (103218639): LDL receptor related protein 6 [K03068]
  FRAT1 (103216335): FRAT1, WNT signaling pathway regulator [K03069]
  GSK3B (103228213): glycogen synthase kinase 3 beta [K03083; EC 2.7.11.26]
  SKP1 (103244544): S-phase kinase associated protein 1 [K03094]
  FRAT2 (103216336): FRAT2, WNT signaling pathway regulator [K03096]
  SOS1 (103220440): SOS Ras/Rac guanine nucleotide exchange factor 1 [K03099]
  SOS2 (103228953): SOS Ras/Rho guanine nucleotide exchange factor 2 [K03099]
  TRAF1 (103218917): TNF receptor associated factor 1 [K03172]
  TRAF2 (103239600): TNF receptor associated factor 2 [K03173; EC 2.3.2.27]
  TRAF3 (103229744): TNF receptor associated factor 3 [K03174]
  TRAF6 (103237554): TNF receptor associated factor 6 [K03175; EC 2.3.2.27]
  NTRK1 (103223823): neurotrophic receptor tyrosine kinase 1 [K03176; EC 2.7.10.1]
  WNT1 (103238251): Wnt family member 1 [K03209]
  CUL1 (103227180): cullin 1 [K03347]
  POLK (103223255): DNA polymerase kappa [K03511; EC 2.7.7.7]
  RBX1 (103223367): ring-box 1 [K03868; EC 2.3.2.32]
  CUL2 (103238109): cullin 2 [K03870]
  VHLL (103223849): von Hippel-Lindau tumor suppressor like [K03871]
  VHL (103227999): von Hippel-Lindau tumor suppressor [K03871]
  ELOC (103236978): elongin [K03872]
  103218574: transcription elongation factor [K03873]
  ELOB (103226961): elongin [K03873]
  SKP2 (103215131): S-phase kinase associated protein 2 [K03875]
  KNG1 (103241872): kininogen 1 [K03898]
  F2R (103223358): coagulation factor II thrombin receptor [K03914]
  BDKRB1 (103229644): bradykinin receptor B1 [K03915]
  BDKRB2 (103229642): bradykinin receptor B2 [K03916]
  HSP90AB1 (103221436): heat shock protein 90 alpha family class [K04079]
  HSP90AA1 (103229726): heat shock protein 90 alpha family class [K04079]
  103236665: heat shock protein HSP 90-alpha-like [K04079]
  AGTR1 (103241511): angiotensin II receptor type 1 [K04166]
  CXCR4 (103216995): C-X-C motif chemokine receptor 4 [K04189]
  EDNRA (103236350): endothelin receptor type [K04197]
  EDNRB (103214603): endothelin receptor type [K04198]
  F2RL3 (103234119): F2R like thrombin/trypsin receptor 3 [K04236]
  PTGER1 (103234041): prostaglandin E receptor 1 [K04258]
  PTGER2 (103228990): prostaglandin E receptor 2 [K04259]
  PTGER3 (103224617): prostaglandin E receptor 3 [K04260]
  PTGER4 (103215175): prostaglandin E receptor 4 [K04261]
  LPAR6 (103214404): lysophosphatidic acid receptor 6 [K04273]
  LPAR4 (103232244): lysophosphatidic acid receptor 4 [K04275]
  LPAR1 (103219021): lysophosphatidic acid receptor 1 [K04289]
  LPAR2 (103234222): lysophosphatidic acid receptor 2 [K04291]
  LPAR3 (103224524): lysophosphatidic acid receptor 3 [K04294]
  PRKACG (103219549): protein kinase cAMP-activated catalytic subunit gamma [K04345; EC 2.7.11.11]
  PRKACB (103224540): protein kinase cAMP-activated catalytic subunit beta [K04345; EC 2.7.11.11]
  PRKACA (103234377): cAMP-dependent protein kinase catalytic subunit alpha-like [K04345; EC 2.7.11.11]
  GNA12 (103246857): G protein subunit alpha 12 [K04346]
  GNG12 (103224649): G protein subunit gamma 12 [K04347]
  RASGRP1 (103245866): RAS guanyl releasing protein 1 [K04350]
  EGF (103236114): epidermal growth factor [K04357]
  FGF10 (103215226): fibroblast growth factor 10 [K04358]
  FGF20 (103215381): fibroblast growth factor 20 [K04358]
  FGF17 (103215436): fibroblast growth factor 17 [K04358]
  FGF8 (103216414): fibroblast growth factor 8 [K04358]
  FGF6 (103218416): fibroblast growth factor 6 [K04358]
  FGF16 (103232230): fibroblast growth factor 16 [K04358]
  FGF22 (103233582): fibroblast growth factor 22 [K04358]
  FGF5 (103235869): fibroblast growth factor 5 [K04358]
  FGF18 (103244968): fibroblast growth factor 18 [K04358]
  FGF7 (103245650): fibroblast growth factor 7 [K04358]
  FGF3 (103246179): fibroblast growth factor 3 [K04358]
  FGF4 (103246230): fibroblast growth factor 4 [K04358]
  FGF9 (103248989): fibroblast growth factor 9 [K04358]
  PDGFA (103246906): platelet derived growth factor subunit [K04359]
  EGFR (103226055): epidermal growth factor receptor [K04361; EC 2.7.10.1]
  FGFR1 (103215648): fibroblast growth factor receptor 1 [K04362; EC 2.7.10.1]
  PDGFRA (103235675): platelet derived growth factor receptor alpha [K04363; EC 2.7.10.1]
  GRB2 (103243048): growth factor receptor bound protein 2 [K04364]
  BRAF (103227022): B-Raf proto-oncogene, serine/threonine kinase [K04365; EC 2.7.11.1]
  RAF1 (103228031): Raf-1 proto-oncogene, serine/threonine kinase [K04366; EC 2.7.11.1]
  MAP2K1 (103245451): mitogen-activated protein kinase kinase 1 [K04368; EC 2.7.12.2]
  MAP2K2 (103233717): mitogen-activated protein kinase kinase 2 [K04369; EC 2.7.12.2]
  MAPK1 (103222941): mitogen-activated protein kinase 1 [K04371; EC 2.7.11.24]
  MAPK3 (103230532): mitogen-activated protein kinase 3 [K04371; EC 2.7.11.24]
  ELK1 (103231899): ELK1, ETS transcription factor [K04375]
  MYC (103237430): v-myc avian myelocytomatosis viral oncogene homolog [K04377]
  FOS (103229352): Fos proto-oncogene, AP-1 transcription factor subunit [K04379]
  AXIN2 (103243176): axin 2 [K04385]
  TGFBR2 (103241808): transforming growth factor beta receptor 2 [K04388; EC 2.7.11.30]
  FASLG (103230577): Fas ligand [K04389]
  FAS (103216224): Fas cell surface death receptor [K04390]
  RAC1 (103246815): ras-related C3 botulinum toxin substrate 1 (rho family, small GTP binding protein Rac1) [K04392]
  CDC42 (103225423): cell division cycle 42 [K04393]
  CASP7 (103216537): caspase 7 [K04397; EC 3.4.22.60]
  CASP8 (103217637): caspase 8 [K04398; EC 3.4.22.61]
  CASP9 (103225550): caspase 9 [K04399; EC 3.4.22.62]
  GADD45G (103219731): growth arrest and DNA damage inducible gamma [K04402]
  GADD45A (103224652): growth arrest and DNA damage inducible alpha [K04402]
  GADD45B (103233650): growth arrest and DNA damage inducible beta [K04402]
  STK4 (103245516): serine/threonine kinase 4 [K04411]
  CRKL (103222955): CRK like proto-oncogene, adaptor protein [K04438]
  CRK (103242119): CRK proto-oncogene, adaptor protein [K04438]
  MAPK8 (103215844): mitogen-activated protein kinase 8 [K04440; EC 2.7.11.24]
  MAPK10 (103235918): mitogen-activated protein kinase 10 [K04440; EC 2.7.11.24]
  MAPK9 (103245120): mitogen-activated protein kinase 9 [K04440; EC 2.7.11.24]
  RPS6KA5 (103229550): ribosomal protein S6 kinase A5 [K04445; EC 2.7.11.1]
  JAK2 (103219496): Janus kinase 2 [K04447; EC 2.7.10.2]
  JUN (103224726): Jun proto-oncogene, AP-1 transcription factor subunit [K04448]
  TP53 (103242323): tumor protein p53 [K04451]
  MAX (103229182): MYC associated factor X [K04453]
  AKT1 (103229784): AKT serine/threonine kinase 1 [K04456; EC 2.7.11.1]
  AKT3 (103230869): AKT serine/threonine kinase 3 [K04456; EC 2.7.11.1]
  AKT2 (103234702): AKT serine/threonine kinase 2 [K04456; EC 2.7.11.1]
  MECOM (103221284): MDS1 and EVI1 complex locus [K04462; EC 2.1.1.367]

Name of this pathway: Pathways in cancer - Chlorocebus sabaeus (green monkey)
KEGG pathway csab05200
Class: Human Diseases > Cancer: overview
